Pathway: Sphingolipid metabolism - Frankia alni
KEGG pathway fal00600
Organism: Frankia alni (Prokaryotes > Bacteria > Actinomycetota > Frankia)
Projected from a reference pathway through KEGG orthologs, so not all of it need apply to this organism.
Class: Metabolism > Lipid metabolism

Reactions
* Digalactosylceramide => Galactosylceramide. Digalactosylceramide + H2O <=> Galactosylceramide + D-Galactose (R04019, EC 3.2.1.22). Catalysed by alpha-galactosidase: melA (FRAAL4014).
* Glucosylceramide => N-Acylsphingosine. Glucosylceramide + H2O <=> D-Glucose + N-Acylsphingosine (R01498, EC 3.2.1.45). Catalysed by glucosylceramidase: FRAAL0799, FRAAL6101.
* alpha-D-Galactosyl-(1->4)-beta-D-galactosyl-(1->4)-beta-D-glucosyl-(1<->1)-ceramide => Lactosylceramide. alpha-D-Galactosyl-(1->4)-beta-D-galactosyl-(1->4)-beta-D-glucosyl-(1<->1)-ceramide + H2O <=> D-Galactose + Lactosylceramide (R03618, EC 3.2.1.22). Catalysed by alpha-galactosidase: melA.
* D-Glucosylsphingosine => Sphingosine. D-Glucosylsphingosine + H2O <=> D-Glucose + Sphingosine (R13178, EC 3.2.1.45). Catalysed by glucosylceramidase: FRAAL0799, FRAAL6101.
